CTP biosynthesis via de novo pathway in Stenotrophomonas terrae

Class: Pyrimidine metabolism. Proteins placed by automatic annotation (unreviewed entries).

Sub-pathway: UDP from UMP (UMPK route)
Step 1 of 1: UMP kinase (EC 2.7.4.22). Genes: pyrH (ABB27_09700, A0A0R0CMZ3)
  UMP + ATP = UDP + ADP [RHEA:24400]

Sub-pathway: CTP from UDP
Step 2 of 2: CTP synthase (glutamine hydrolyzing) (EC 6.3.4.2). Genes: pyrG (ABB27_08555, A0A0R0CDN2)
  UTP + L-glutamine + ATP + H2O = CTP + L-glutamate + ADP + phosphate + 2 H(+) [RHEA:26426]
  UTP + NH4(+) + ATP = CTP + ADP + phosphate + 2 H(+) [RHEA:16597]
  L-glutamine + H2O = L-glutamate + NH4(+) [RHEA:15889]
